Protein modification > phosphorylation > TKL protein kinase superfamily > protein kinase (Crinkly-like)
Panicum hallii, MapMan bin assignment (PLAZA 5.0)

Identifier: 18.4.1.26
Parent bin: Protein modification > phosphorylation > TKL protein kinase superfamily

Genes assigned to this bin (6):
- Pahal.3G103700
- Pahal.6G007600
- Pahal.6G023400
- Pahal.7G157300
- Pahal.8G101400
- Pahal.8G114900
